# Two-component system - Xanthomonas euroxanthea
KEGG pathway xeu02020
Organism: Xanthomonas euroxanthea (Prokaryotes > Bacteria > other Gammaproteobacteria > Xanthomonas)
Derived from the reference map by orthology, which does not show that the pathway is active here.
Only part of this genome's gene assignments is listed here.
Class: Environmental Information Processing > Signal transduction

Two-component signal transduction systems enable bacteria to sense, respond, and adapt to changes in their environment or in their intracellular state. Each two-component system consists of a sensor protein-histidine kinase (HK) and a response regulator (RR). In the prototypical two-component pathway, the sensor HK phosphorylates its own conserved His residue in response to a signal(s) in the environment. Subsequently, the phosphoryl group of HK is transferred onto a specific Asp residue on the RR. The activated RR can then effect changes in cellular physiology, often by regulating gene expression. Two-component pathways thus often enable cells to sense and respond to stimuli by inducing changes in transcription.

Interactions and regulation (reference wiring, genes placed by orthology)
Key: -> activation, -| inhibition, => induced expression, =| repressed expression, --- binding, -+- dissociation, ..> indirect effect, -/- lost interaction, ... state change.
Orthophosphate is linked to phoR (relation type not given)
phoR -> phoB (phosphorylation)
phoB => XSP_002705 [ALP]
creC -> creB (phosphorylation)
ntrC => glnA/XSP_002462 [glnA]/XSP_002464 [glnA]
the complex of XSP_002001 [cheA]/XSP_002021 [cheA]/XSP_002797 [cheA] + XSP_000297 [mcp] group (XSP_000297 [mcp], XSP_000342 [mcp], XSP_000467 [mcp], XSP_000474 [mcp], XSP_000636 [mcp], XSP_001329 [mcp], XSP_001757 [mcp], XSP_001766 [mcp], XSP_001845 [mcp], XSP_001987 [mcp], XSP_001991 [mcp], XSP_001992 [mcp], XSP_001993 [mcp], XSP_001994 [mcp], XSP_001995 [mcp], XSP_001997 [mcp], XSP_001998 [mcp], XSP_001999 [mcp], XSP_002088 [mcp], XSP_002159 [mcp], XSP_002298 [mcp], XSP_002431 [mcp], XSP_002798 [mcp], XSP_003034 [mcp], XSP_003107 [mcp], XSP_003132 [mcp], XSP_003288 [mcp], XSP_003570 [mcp]) + XSP_001989 [cheW] group (XSP_001989 [cheW], XSP_002004 [cheW], XSP_002430 [cheW], XSP_002799 [cheW]) -> cheY/XSP_002002 [cheY]/XSP_002151 [cheY]; XSP_001303 [cheB] group (XSP_001303 [cheB], XSP_001984 [cheB], XSP_002802 [cheB], XSP_000758 [cheBR], XSP_003547 [cheBR]); XSP_002079 [cheV] (phosphorylation)
XSP_001303 [cheB] group -| XSP_000297 [mcp] group (demethylation)
XSP_001304 [cheR] group (XSP_001304 [cheR], XSP_001986 [cheR], XSP_002801 [cheR], XSP_000758 [cheBR], XSP_003547 [cheBR]) -> XSP_000297 [mcp] group (methylation)
Oxygen is linked to XSP_002169 [fixL] (relation type not given)

Genes
petA (XSP_002439): ubiquinol-cytochrome c reductase iron-sulfur subunit [K00411; EC 7.1.1.8]
cydX (XSP_002351): cytochrome bd-I ubiquinol oxidase subunit X [K00424; EC 7.1.1.7]
cydB (XSP_002350): cytochrome bd ubiquinol oxidase subunit II [K00426; EC 7.1.1.7]
cydB (XSP_002901): cytochrome bd ubiquinol oxidase subunit II [K00426; EC 7.1.1.7]
XSP_001304: protein-glutamate O-methyltransferase CheR [K00575; EC 2.1.1.80]
XSP_001986: chemotaxis protein CheR [K00575; EC 2.1.1.80]
XSP_002801: protein-glutamate O-methyltransferase CheR [K00575; EC 2.1.1.80]
XSP_000214: acetyl-CoA C-acetyltransferase [K00626; EC 2.3.1.9]
XSP_001380: acetyl-CoA C-acyltransferase [K00626; EC 2.3.1.9]
XSP_002705: alkaline phosphatase [K01077; EC 3.1.3.1]
XSP_003912: alkaline phosphatase [K01113; EC 3.1.3.1]
XSP_003913: alkaline phosphatase [K01113; EC 3.1.3.1]
XSP_000029: glycoside hydrolase family 5 protein [K01179; EC 3.2.1.4]
XSP_000355: glycoside hydrolase family 5 protein [K01179; EC 3.2.1.4]
XSP_002972: beta-lactamase family protein [K01467; EC 3.5.2.6]
kdpA (XSP_000768): potassium-transporting ATPase potassium-binding subunit [K01546]
kdpB (XSP_000769): potassium-transporting ATPase ATP-binding subunit [K01547; EC 7.2.2.6]
kdpC (XSP_000770): potassium-transporting ATPase KdpC subunit [K01548]
glnA (XSP_000205): type I glutamate--ammonia ligase [K01915; EC 6.3.1.2]
XSP_002462: glutamine synthetase [K01915; EC 6.3.1.2]
XSP_002464: glutamine synthetase [K01915; EC 6.3.1.2]
XSP_002568: polysaccharide export protein [K01991]
pstS (XSP_001644): phosphate ABC transporter substrate-binding protein PstS [K02040]
pstS (XSP_001645): phosphate ABC transporter substrate-binding protein PstS [K02040]
dnaA (XSP_000001): chromosomal replication initiator protein [K02313]
flgM (XSP_002081): negative regulator of flagellin synthesis FlgM [K02398]
XSP_002067: flagellin [K02406]
XSP_002007: flagellar motor protein [K02556]
motA (XSP_003516): flagellar motor stator protein MotA [K02556]
rpoN (XSP_002061): RNA polymerase factor sigma-54 [K03092]
XSP_000297: HAMP domain-containing protein [K03406]
XSP_000342: chemotaxis protein [K03406]
XSP_000467: HAMP domain-containing protein [K03406]
XSP_000474: HAMP domain-containing protein [K03406]
XSP_000636: HAMP domain-containing protein [K03406]
XSP_001329: HAMP domain-containing protein [K03406]
XSP_001757: HAMP domain-containing protein [K03406]
XSP_001766: HAMP domain-containing protein [K03406]
XSP_001845: PAS domain S-box protein [K03406]
XSP_001987: HAMP domain-containing protein [K03406]
XSP_001991: PAS domain-containing protein [K03406]
XSP_001992: HAMP domain-containing protein [K03406]
XSP_001993: HAMP domain-containing protein [K03406]
XSP_001994: HAMP domain-containing protein [K03406]
XSP_001995: HAMP domain-containing protein [K03406]
XSP_001997: HAMP domain-containing protein [K03406]
XSP_001998: HAMP domain-containing protein [K03406]
XSP_001999: HAMP domain-containing protein [K03406]
XSP_002088: chemotaxis protein [K03406]
XSP_002159: HAMP domain-containing protein [K03406]
XSP_002298: HAMP domain-containing protein [K03406]
XSP_002431: HAMP domain-containing protein [K03406]
XSP_002798: methyl-accepting chemotaxis protein [K03406]
XSP_003034: HAMP domain-containing protein [K03406]
XSP_003107: methyl-accepting chemotaxis protein [K03406]
XSP_003132: HAMP domain-containing protein [K03406]
XSP_003288: methyl-accepting chemotaxis protein [K03406]
XSP_003570: HAMP domain-containing protein [K03406]
XSP_002001: chemotaxis protein CheA [K03407; EC 2.7.13.3]
XSP_002021: chemotaxis protein CheA [K03407; EC 2.7.13.3]
XSP_002797: chemotaxis protein CheA [K03407; EC 2.7.13.3]
XSP_001989: chemotaxis protein CheW [K03408]
XSP_002004: chemotaxis protein CheW [K03408]
XSP_002430: purine-binding chemotaxis protein CheW [K03408]
XSP_002799: purine-binding chemotaxis protein CheW [K03408]
XSP_001303: chemotaxis protein CheB [K03412; EC 3.1.1.61, 3.5.1.44]
XSP_001984: chemotaxis response regulator protein-glutamate methylesterase [K03412; EC 3.1.1.61, 3.5.1.44]
XSP_002802: chemotaxis response regulator protein-glutamate methylesterase [K03412; EC 3.1.1.61, 3.5.1.44]
XSP_002002: response regulator [K03413]
cheY (XSP_002023): chemotaxis protein CheY [K03413]
XSP_002151: response regulator [K03413]
XSP_002079: chemotaxis protein CheV [K03415]
csrA (XSP_001843): carbon storage regulator CsrA [K03563]
XSP_001352: DegQ family serine endoprotease [K04771; EC 3.4.21.107]
uraH (XSP_000300): hydroxyisourate hydrolase [K07127; EC 3.5.2.17]
msrP (XSP_001706): methionine sulfoxide reductase catalytic subunit [K07147; EC 1.8.-.-]
XSP_000540: DUF4880 domain-containing protein [K07165]
XSP_001730: DUF4880 domain-containing protein [K07165]
XSP_001256: D-alanyl-D-alanine carboxypeptidase family protein [K07260; EC 3.4.17.14]
XSP_001459: fimbrial biogenesis outer membrane usher protein [K07347]
phoR (XSP_001023): two-component system, OmpR family, phosphate regulon sensor histidine kinase PhoR [K07636; EC 2.7.13.3]
creC (XSP_002791): two-component system, OmpR family, sensor histidine kinase CreC [K07641; EC 2.7.13.3]
phoB (XSP_001024): two-component system, OmpR family, phosphate regulon response regulator PhoB [K07657]
creB (XSP_002792): two-component system, OmpR family, catabolic regulation response regulator CreB [K07663]
ntrC (XSP_000209): two-component system, NtrC family, nitrogen regulation response regulator GlnG [K07712]
XSP_003650: MMPL family transporter [K07788]
XSP_003651: efflux RND transporter permease subunit [K07789]
XSP_003649: efflux RND transporter periplasmic adaptor subunit [K07799]
XSP_003660: M15 family metallopeptidase [K08641; EC 3.4.13.22]
XSP_001784: c-type cytochrome [K08738]
XSP_004114: acid phosphatase (class A) [K09474; EC 3.1.3.2]
XSP_003824: ABC transporter permease [K09696]
XSP_003825: ATP-binding cassette domain-containing protein [K09697; EC 7.2.2.4]
crp (XSP_000487): CRP/FNR family transcriptional regulator, cyclic AMP receptor protein [K10914]
XSP_003310: dicarboxylate/amino acid:cation symporter [K11103]
XSP_000165: TRAP transporter small permease [K11689]
XSP_003302: TolC family outer membrane protein [K12340]
XSP_001975: crotonase/enoyl-CoA hydratase family protein [K13816]
XSP_000758: PAS domain S-box protein [K13924; EC 2.1.1.80, 3.1.1.61]
XSP_003547: PAS domain-containing protein [K13924; EC 2.1.1.80, 3.1.1.61]
mprF (XSP_001404): phosphatidylglycerol lysyltransferase [K14205; EC 2.3.2.3]
XSP_002169: two-component system, LuxR family, sensor kinase FixL [K14986; EC 2.7.13.3]
XSP_001897: HAMP domain-containing histidine kinase [K15011; EC 2.7.13.3]
msrQ (XSP_001705): methionine sulfoxide reductase heme-binding subunit [K17247]
XSP_003448: TonB-dependent siderophore receptor [K19611]
XSP_002811: carbon starvation protein A [K23676]
XSP_002234: low molecular weight phosphotyrosine protein phosphatase [K25307; EC 3.1.3.48]
